Organism: Paracoccidioides lutzii. Proteins placed by automatic annotation (unreviewed entries).

Member: 2-(3-amino-3-carboxypropyl)histidine synthase (EC 2.5.1.108). Genes: PAAG_06214 (C1H5L9)
  L-histidyl-[translation elongation factor 2] + S-adenosyl-L-methionine = 2-[(3S)-amino-3-carboxypropyl]-L-histidyl-[translation elongation factor 2] + S-methyl-5'-thioadenosine + H(+) [RHEA:36783]
Member: diphthine methyl ester synthase (EC 2.1.1.314). Genes: PAAG_02178 (C1GUI3)
  2-[(3S)-amino-3-carboxypropyl]-L-histidyl-[translation elongation factor 2] + 4 S-adenosyl-L-methionine = diphthine methyl ester-[translation elongation factor 2] + 4 S-adenosyl-L-homocysteine + 3 H(+) [RHEA:42652]
Member. Genes: PAAG_11522 (A0A0A2V5U4)
  2 [3Fe-4S](0)-[protein] + 2 Fe(2+)-[Dph3] + NADH = 2 [4Fe-4S](1+)-[protein] + 2 [Dph3] + NAD(+) + H(+) [RHEA:71239]
  [3Fe-4S](1+)-[protein] + Fe(2+)-[Dph3] = [3Fe-4S](0)-[protein] + Fe(3+)-[Dph3] [RHEA:71235]
Other members. Genes: PAAG_03291 (C1GY08), PAAG_06353 (C1H6G2)

Pathway: peptidyl-diphthamide biosynthesis (protein modification) in Paracoccidioides lutzii.
